DNA replication - Geothrix sp. PMB-07
KEGG pathway gep03030
Organism: Geothrix sp. PMB-07 (Prokaryotes > Bacteria > Acidobacteriota > Geothrix)
Derived from the reference map by orthology, which does not show that the pathway is active here.
Only part of this genome's gene assignments is listed here.
Class: Genetic Information Processing > Replication and repair

Genes:
* ligA (Q9293_01235): NAD-dependent DNA ligase LigA [K01972; EC 6.5.1.2]
* dnaG (Q9293_09475): DNA primase [K02316; EC 2.7.7.101]
* polA (Q9293_07075): DNA polymerase I [K02335; EC 2.7.7.7]
* Q9293_05330: hypothetical protein [K02337; EC 2.7.7.7]
* dnaE (Q9293_15195): DNA polymerase III subunit alpha [K02337; EC 2.7.7.7]
* dnaN (Q9293_18590): DNA polymerase III subunit beta [K02338; EC 2.7.7.7]
* holA (Q9293_06185): DNA polymerase III subunit delta [K02340; EC 2.7.7.7]
* Q9293_15245: hypothetical protein [K02341; EC 2.7.7.7]
* Q9293_03965: 3'-5' exonuclease [K02342; EC 2.7.7.7]
* dnaX (Q9293_09505): DNA polymerase III subunit gamma/tau [K02343; EC 2.7.7.7]
* Q9293_04745: single-stranded DNA-binding protein [K03111]
* Q9293_05340: single-stranded DNA-binding protein [K03111]
* Q9293_13065: single-stranded DNA-binding protein [K03111]
* rnhA (Q9293_06320): ribonuclease HI [K03469; EC 3.1.26.4]
